# Protein modification > phosphorylation > CAMK protein kinase superfamily > SNF1-related SnRK1 kinase complex

Organism: Helianthus annuus
Source: MapMan bin assignment (PLAZA 5.0)

Protein modification > phosphorylation > CAMK protein kinase superfamily > SNF1-related SnRK1 kinase complex > catalytic subunit alpha (5):
HanXRQChr10g0298491, HanXRQChr05g0157061, HanXRQChr15g0473131, HanXRQChr17g0545951, HanXRQChr07g0199591

Protein modification > phosphorylation > CAMK protein kinase superfamily > SNF1-related SnRK1 kinase complex > regulatory subunit beta (3):
HanXRQChr16g0515791 HanXRQChr03g0075151 HanXRQChr17g0558141

Protein modification > phosphorylation > CAMK protein kinase superfamily > SNF1-related SnRK1 kinase complex > regulatory subunit gamma (5):
HanXRQChr05g0155061 HanXRQChr08g0236781 HanXRQChr09g0273111 HanXRQChr10g0305051 HanXRQChr17g0544801

Protein modification > phosphorylation > CAMK protein kinase superfamily > SNF1-related SnRK1 kinase complex > regulatory subunit betagamma (5):
- HanXRQChr03g0080891
- HanXRQChr09g0262571
- HanXRQChr10g0297811
- HanXRQChr10g0316001
- HanXRQChr13g0410101

Identifier: 18.4.5.1
Parent bin: Protein modification > phosphorylation > CAMK protein kinase superfamily
Child terms with annotated genes: Protein modification > phosphorylation > CAMK protein kinase superfamily > SNF1-related SnRK1 kinase complex > catalytic subunit alpha (5); Protein modification > phosphorylation > CAMK protein kinase superfamily > SNF1-related SnRK1 kinase complex > regulatory subunit beta (3); Protein modification > phosphorylation > CAMK protein kinase superfamily > SNF1-related SnRK1 kinase complex > regulatory subunit gamma (5); Protein modification > phosphorylation > CAMK protein kinase superfamily > SNF1-related SnRK1 kinase complex > regulatory subunit betagamma (5)
